# Wnt signaling pathway - Buceros rhinoceros silvestris (rhinoceros hornbill)
KEGG pathway brhi04310
Organism: Buceros rhinoceros silvestris (rhinoceros hornbill) (Eukaryotes > Animals > Birds > other Telluraves)
Derived from the reference map by orthology, which does not show that the pathway is active here.
Class: Environmental Information Processing > Signal transduction

## Interactions and regulation (reference wiring, genes placed by orthology)
RSPO1/RSPO3/104500763 [RSPO2] is linked to LGR4/LGR5/LGR6 (relation type not given).
RSPO1/RSPO3/104500763 [RSPO2] inhibits RNF43 and ZNRF3.
ZNRF3 inhibits FZD3 group (FZD3, FZD4, FZD6, FZD7, FZD10, 104502003 [FZD2], 104498937 [FZD5_8], 104489975 [FZD1_7], 104495283 [FZD9_10]).
FZD3 group acts indirectly on DVL1/DVL3.
DVL1/DVL3 inhibits 104500366 [GSK3B].
DVL1/DVL3 binds CSNK2A2/104496442 [CSNK2A].
104500366 [GSK3B] inhibits CTNNB1 by phosphorylation.
CTNNB1 activates TCF7.
TCF7 induces expression of JUN, CCND1/CCND3, PPARD and MMP7.
RNF43 inhibits FZD3 group.
CER1 inhibits WNT6 group (WNT6, WNT7A, WNT7B, WNT8A, WNT8B, WNT9B, WNT9A, WNT16, 104499295 [WNT2], 104492769 [WNT3], 104498366 [WNT3], 104491492 [WNT4], 104496028 [WNT4], 104491837 [WNT5], 104496417 [WNT5], 104489292 [WNT10], 104499272 [WNT11], 104500977 [WNT11]).
WNT6 group activates FZD3 group and LRP6/LRP5.
LRP6/LRP5 binds FZD3 group.
NOTUM inhibits WNT6 group.
SERPINF1 inhibits LRP6/LRP5.
SFRP2/FRZB/SFRP4 inhibits WNT6 group and FZD3 group.
104492966 [PKA] binds PSEN1.
104492966 [PKA] inhibits 104500366 [GSK3B].
104492966 [PKA] phosphorylates CTNNB1.
PSEN1 activates CTNNB1.
CSNK1A1 binds 104502151 [AXIN1] and CTNNB1.
104502151 [AXIN1] binds CSNK1E, DVL1/DVL3, 104500366 [GSK3B], APC and CTNNB1.
APC binds CTNNB1 and DVL1/DVL3.
MAP3K7 phosphorylates NLK.
NLK inhibits TCF7 by phosphorylation.
SIRT1 inhibits CTNNB1.
RUVBL1 binds TCF7 and CTNNB1.
SMAD4 activates TCF7.
EP300 binds TCF7.
WIF1 inhibits WNT6 group.
104501123 [DKK1_2_4] inhibits LRP6/LRP5.
SOST inhibits LRP6/LRP5.
BAMBI activates LRP6/LRP5 and FZD3 group by binding.
BAMBI activates DVL1/DVL3.
APCDD1L/APCDD1 inhibits WNT6 group and LRP6/LRP5.
NKD1 activates DVL1/DVL3.
NKD1 inhibits DVL1/DVL3.
DVL1/DVL3 acts indirectly on RAC2 group (RAC2, RAC3, 104491910 [RAC1], 104494408 [RAC1]).
DVL1/DVL3 binds 104489445 [VANGL]/104496651 [VANGL] and PRICKLE2/PRICKLE1.
PRICKLE2/PRICKLE1 binds 104489445 [VANGL]/104496651 [VANGL].
RAC2 group activates MAPK9/MAPK8/104495861 [JNK].
104498799 [SENP2]/104501255 [SENP2] inhibits DVL1/DVL3.
APC binds SKP1.
SKP1 binds TBL1X/TBL1XR1.
TBL1X/TBL1XR1 binds APC.
TBL1X/TBL1XR1 ubiquitinates CTNNB1.
SIAH1 binds CACYBP and CTNNB1.
CACYBP binds SKP1.
FBXW11/104488256 [FBXW1_11] ubiquitinates CTNNB1.
FBXW11/104488256 [FBXW1_11] binds SKP1.
SKP1 binds CUL1.
CTNNBIP1 inhibits CTNNB1.
CTBP1/104498592 [CTBP] inhibits TCF7.
TLE4/TLE1 inhibits TCF7.
RHOA acts indirectly on MAPK9/MAPK8/104495861 [JNK].
RHOA dissociates from DAAM1.
RHOA activates ROCK2.
DAAM1 binds DVL1/DVL3.
104499272 [WNT11]/104500977 [WNT11] activates FZD3 group.
FZD3 group binds GPC4 and ROR1/ROR2.
INVS binds DVL1/DVL3.
104491837 [WNT5]/104496417 [WNT5] activates FZD3 group.
FZD3 group acts indirectly on PLCB4/PLCB1/PLCB2.
PLCB4/PLCB1/PLCB2 is linked to CAMK2D/CAMK2A/104501226 [CAMK2], PPP3CC/PPP3CB/PPP3R1 and 104493344 [PRKCA] via Calcium cation.
PPP3CC/PPP3CB/PPP3R1 dephosphorylates NFATC1/NFATC2/104500551 [NFATC3].

## Genes
104499295: protein Wnt-2b [K00182]
104492769: protein Wnt-3a-like [K00312]
104498366: proto-oncogene Wnt-3 [K00312]
104491492: protein Wnt-4-like [K00408]
104496028: protein Wnt-4 [K00408]
104491837: protein Wnt-5a [K00444]
104496417: protein Wnt-5b [K00444]
WNT6 (104498258): protein Wnt-6 [K00445]
WNT7A (104493774): protein Wnt-7a [K00572]
WNT7B (104497357): protein Wnt-7b [K00572]
WNT8A (104490319): protein Wnt-8a [K00714]
WNT8B (104495341): protein Wnt-8b [K00714]
WNT9B (104489077): protein Wnt-9b [K01064]
WNT9A (104502199): protein Wnt-9a [K01064]
104489292: protein Wnt-10a-like [K01357]
104499272: protein Wnt-11 [K01384]
104500977: protein Wnt-11b-like [K01384]
WNT16 (104493905): protein Wnt-16 [K01558]
CER1 (104494240): cerberus [K01645]
NOTUM (104492627): protein notum homolog [K19882; EC 3.1.1.98]
WIF1 (104495354): wnt inhibitory factor 1 [K01691]
SOST (104501552): sclerostin [K16834]
104501123: dickkopf-related protein 2-like [K02165]
SERPINF1 (104498295): pigment epithelium-derived factor [K19614]
SFRP2 (104494902): LOW QUALITY PROTEIN: secreted frizzled-related protein 2 [K02176]
FRZB (104493964): secreted frizzled-related protein 3 [K25481]
SFRP4 (104495066): secreted frizzled-related protein 4 [K02185]
RSPO1 (104491851): R-spondin-1 [K19471]
104500763: R-spondin-2-like [K23097]
RSPO3 (104499378): R-spondin-3 [K23098]
LGR4 (104496647): leucine-rich repeat-containing G-protein coupled receptor 4 [K04309]
LGR5 (104496119): leucine-rich repeat-containing G-protein coupled receptor 5 [K04308]
LGR6 (104489592): leucine-rich repeat-containing G-protein coupled receptor 6 [K08399]
RNF43 (104493863): E3 ubiquitin-protein ligase RNF43 [K15694; EC 2.3.2.27]
ZNRF3 (104492620): LOW QUALITY PROTEIN: E3 ubiquitin-protein ligase ZNRF3 [K16273; EC 2.3.2.27]
104489975: frizzled-1 [K02432]
FZD7 (104493628): frizzled-7 [K02432]
104502003: frizzled-2 [K02235]
FZD3 (104495195): frizzled-3 [K02329]
FZD4 (104490156): frizzled-4 [K02354]
104498937: frizzled-5-like [K02375]
FZD6 (104489867): frizzled-6 [K02376]
104495283: frizzled-9 [K02842]
FZD10 (104496090): frizzled-10 [K02842]
LRP6 (104492701): low-density lipoprotein receptor-related protein 6 [K03068]
LRP5 (104493919): low-density lipoprotein receptor-related protein 5 [K03068]
BAMBI (104496542): BMP and activin membrane-bound inhibitor homolog [K10162]
APCDD1L (104497015): protein APCDD1-like [K25812]
APCDD1 (104498122): protein APCDD1 [K25812]
CSNK1E (104488929): casein kinase I isoform epsilon [K08960; EC 2.7.11.1]
CCDC88C (104491831): protein Daple [K25811]
DVL1 (104493283): segment polarity protein dishevelled homolog DVL-1 [K02353]
DVL3 (104496772): segment polarity protein dishevelled homolog DVL-3 [K02353]
104496442: casein kinase II subunit alpha [K03097; EC 2.7.11.1]
CSNK2A2 (104497927): casein kinase II subunit alpha' [K03097; EC 2.7.11.1]
NKD1 (104500710): protein naked cuticle homolog 1 [K03213]
104498799: sentrin-specific protease 2-like [K03345; EC 3.4.22.68]
104501255: LOW QUALITY PROTEIN: sentrin-specific protease 2-like [K03345; EC 3.4.22.68]
104500366: glycogen synthase kinase-3 beta-like [K03083; EC 2.7.11.26]
CTNNB1 (104492053): catenin beta-1 [K02105]
104502151: axin-1 [K02157]
APC (104499562): adenomatous polyposis coli protein [K02085]
CSNK1A1 (104491077): casein kinase I isoform alpha [K08957; EC 2.7.11.1]
TCF7 (104496022): transcription factor 7 [K02620]
CTNNBIP1 (104491746): beta-catenin-interacting protein 1 [K04493]
CBY1 (104487833): protein chibby homolog 1 [K23402]
MCC (104492609): colorectal mutant cancer protein [K26734]
SIRT1 (104494936): NAD-dependent protein deacetylase sirtuin-1 [K11411; EC 2.3.1.286]
CTBP1 (104490164): C-terminal-binding protein 1 isoform X1 [K04496; EC 1.1.1.428]
104498592: C-terminal-binding protein 2-like [K04496; EC 1.1.1.428]
TLE4 (104497668): transducin-like enhancer protein 4 [K04497]
TLE1 (104500727): transducin-like enhancer protein 1 [K04497]
EP300 (104494067): histone acetyltransferase p300 [K04498; EC 2.3.1.48]
RUVBL1 (104490502): ruvB-like 1 [K04499; EC 5.6.2.4]
SMAD4 (104488808): mothers against decapentaplegic homolog 4 [K04501]
104494348: mothers against decapentaplegic homolog 3 [K23605]
MAP3K7 (104498814): mitogen-activated protein kinase kinase kinase 7 isoform X1 [K04427; EC 2.7.11.25]
NLK (104491326): serine/threonine-protein kinase NLK [K04468; EC 2.7.11.24]
JUN (104496282): transcription factor AP-1 isoform X1 [K04448]
CCND1 (104488602): G1/S-specific cyclin-D1 [K04503]
CCND3 (104499033): G1/S-specific cyclin-D3 [K10152]
CCN4 (104490844): WNT1-inducible-signaling pathway protein 1 [K22471]
PPARD (104497539): peroxisome proliferator-activated receptor delta isoform X1 [K04504]
MMP7 (104489174): matrilysin [K01397; EC 3.4.24.23]
PSEN1 (104491509): presenilin-1 isoform X1 [K04505; EC 3.4.23.-]
104492966: cAMP-dependent protein kinase catalytic subunit beta isoform X1 [K04345; EC 2.7.11.11]
SIAH1 (104502022): E3 ubiquitin-protein ligase SIAH1 [K04506; EC 2.3.2.27]
CACYBP (104488275): calcyclin-binding protein [K04507]
SKP1 (104502232): S-phase kinase-associated protein 1 [K03094]
TBL1X (104492786): F-box-like/WD repeat-containing protein TBL1X [K04508]
TBL1XR1 (104498472): F-box-like/WD repeat-containing protein TBL1XR1 [K04508]
104488256: F-box/WD repeat-containing protein 1A [K03362]
FBXW11 (104497728): F-box/WD repeat-containing protein 11 [K03362]
CUL1 (104495769): cullin-1 [K03347]
GPC4 (104492157): glypican-4 [K08110]
ROR1 (104493011): tyrosine-protein kinase transmembrane receptor ROR1 [K05122; EC 2.7.10.1]
ROR2 (104497532): tyrosine-protein kinase transmembrane receptor ROR2 [K05123; EC 2.7.10.1]
104489445: vang-like protein 2-A [K04510]
104496651: vang-like protein 1 isoform X1 [K04510]
PRICKLE2 (104492535): prickle-like protein 2 [K04511]
PRICKLE1 (104497162): prickle-like protein 1 [K04511]
INVS (104501450): inversin [K19626]
DAAM1 (104499544): disheveled-associated activator of morphogenesis 1 [K04512]
RHOA (104494849): transforming protein RhoA [K04513]
ROCK2 (104496671): rho-associated protein kinase 2 [K17388; EC 2.7.11.39]
104491910: rho-related GTP-binding protein RhoG-like [K04392]
104494408: ras-related C3 botulinum toxin substrate 1-like [K04392]
RAC2 (104490600): ras-related C3 botulinum toxin substrate 2 [K07860]
RAC3 (104493342): ras-related C3 botulinum toxin substrate 3 [K07861]
MAPK9 (104490313): mitogen-activated protein kinase 9 isoform X1 [K04440; EC 2.7.11.24]
MAPK8 (104494032): mitogen-activated protein kinase 8 isoform X1 [K04440; EC 2.7.11.24]
104495861: mitogen-activated protein kinase 10 isoform X1 [K04440; EC 2.7.11.24]
PLCB4 (104499999): 1-phosphatidylinositol 4,5-bisphosphate phosphodiesterase beta-4 isoform X1 [K05858; EC 3.1.4.11]
PLCB1 (104500775): 1-phosphatidylinositol 4,5-bisphosphate phosphodiesterase beta-1 [K05858; EC 3.1.4.11]
PLCB2 (104502280): 1-phosphatidylinositol 4,5-bisphosphate phosphodiesterase beta-2 [K05858; EC 3.1.4.11]
CAMK2D (104489325): calcium/calmodulin-dependent protein kinase type II subunit delta [K04515; EC 2.7.11.17]
104501226: calcium/calmodulin-dependent protein kinase type II subunit delta [K04515; EC 2.7.11.17]
CAMK2A (104501493): calcium/calmodulin-dependent protein kinase type II subunit alpha [K04515; EC 2.7.11.17]
PPP3CC (104489392): serine/threonine-protein phosphatase 2B catalytic subunit gamma isoform [K04348; EC 3.1.3.16]
PPP3CB (104497501): serine/threonine-protein phosphatase 2B catalytic subunit beta isoform isoform X1 [K04348; EC 3.1.3.16]
PPP3R1 (104492949): calcineurin subunit B type 1 [K06268]
104493344: protein kinase C alpha type [K02677; EC 2.7.11.13]
NFATC1 (104501555): nuclear factor of activated T-cells, cytoplasmic 1 [K04446]
NFATC2 (104496407): nuclear factor of activated T-cells, cytoplasmic 2 [K17332]
104500551: LOW QUALITY PROTEIN: nuclear factor of activated T-cells, cytoplasmic 3-like [K17333]
